EMBL GEMs Thermoanaerobacter uzonensis DSM 18761: Alanine and Aspartate Metabolism
Organism: Thermoanaerobacter uzonensis DSM 18761
7 reactions and 9 genes.
The model file names no subsystems; reactions are grouped by the subsystem or pathway that their identifiers have in BiGG, VMH, KEGG or MetaCyc, so a group may be only a fragment of its pathway.

1. Alanine racemase, EC 5.1.1.1
   L-Alanine <-> D-Alanine  (cytosol)
   Genes: WP_072968131.1

2. L-alanine transaminase, EC 2.6.1.2
   2-Oxoglutarate + L-Alanine <-> L-Glutamate + Pyruvate  (cytosol)
   Genes: WP_072966550.1

3. Aspartate transaminase, EC 2.6.1.1
   2-Oxoglutarate + L-Aspartate <-> L-Glutamate + Oxaloacetate  (cytosol)
   Genes: WP_072967644.1 or WP_072969208.1

4. E L-alanine-alpha-keto acid aminotransferase, EC 2.6.1.12
   L-Alanine + Oxaloacetate <-> L-Aspartate + Pyruvate  (cytosol)
   Genes: WP_072968577.1

5. Asparagine synthase (glutamine-hydrolysing), EC 6.3.5.4
   L-Aspartate + ATP + L-Glutamine + H2O -> AMP + L-Asparagine + L-Glutamate + H+ + Diphosphate  (cytosol)
   Genes: WP_072967143.1 or WP_072969195.1

6. L-asparaginase, EC 3.5.1.38
   L-Asparagine + H2O -> L-Aspartate + Ammonium  (cytosol)
   Genes: WP_072968960.1

7. L-aspartase, EC 4.3.1.1
   L-Aspartate -> Fumarate + Ammonium  (cytosol)
   Genes: WP_072968787.1

Genes: WP_072968131.1, WP_072966550.1, WP_072968960.1, WP_072967143.1, WP_072969195.1, WP_072968787.1, WP_072967644.1, WP_072969208.1, WP_072968577.1